A KEGG organism pathway
Organism: Kushneria marisflavi (Prokaryotes > Bacteria > other Gammaproteobacteria > Kushneria)
Projected from a reference pathway through KEGG orthologs, so not all of it need apply to this organism.

Reaction sequence 1 (genes listed for only part of it):
1) D-Ribulose 1,5-bisphosphate => 2-Phosphoglycolate + 3-Phospho-D-glycerate. Reaction R03140. No gene is listed for this step.
2) 2-Phosphoglycolate => Glycolate. 2-Phosphoglycolate + H2O <=> Glycolate + Orthophosphate (R01334, EC 3.1.3.18). Catalysed by phosphoglycolate phosphatase: B9H00_01020, B9H00_14920.
3) Glycolate + Oxygen <=> Glyoxylate + Hydrogen peroxide. Reaction R00475. No gene is listed for this step.
4) Hydrogen peroxide => Oxygen. 2 Hydrogen peroxide <=> Oxygen + 2 H2O (R00009, EC 1.11.1.6). Catalysed by catalase: B9H00_02020, B9H00_02025.
5) From the product of step 3: Glyoxylate + L-Glutamate => 2-Oxoglutarate + Glycine. Glycine + 2-Oxoglutarate <=> Glyoxylate + L-Glutamate (R00372, EC 2.6.1.44). Catalysed by alanine-glyoxylate transaminase / serine-glyoxylate transaminase / serine-pyruvate transaminase: B9H00_11935.
* Alternative to step 5: Glyoxylate => Glycine. L-Alanine + Glyoxylate <=> Pyruvate + Glycine (R00369, EC 2.6.1.44). Catalysed by alanine-glyoxylate transaminase / serine-glyoxylate transaminase / serine-pyruvate transaminase: B9H00_11935.
6) Glycine => L-Serine. 5,10-Methylenetetrahydrofolate + Glycine + H2O <=> Tetrahydrofolate + L-Serine (R00945, EC 2.1.2.1). Catalysed by glycine hydroxymethyltransferase: glyA (B9H00_06820), glyA (B9H00_08925), glyA (B9H00_13485).
7) L-Serine + Glyoxylate <=> Hydroxypyruvate + Glycine (R00588, EC 2.6.1.45). Catalysed by alanine-glyoxylate transaminase / serine-glyoxylate transaminase / serine-pyruvate transaminase: B9H00_11935.
8) Hydroxypyruvate => D-Glycerate. D-Glycerate + NAD+ <=> Hydroxypyruvate + NADH + H+ (R01388, EC 1.1.1.29, 1.1.1.81). Catalysed by glycerate dehydrogenase: B9H00_00105; glyoxylate/hydroxypyruvate reductase: B9H00_08300, B9H00_03920. Alternatively: D-Glycerate + NADP+ <=> Hydroxypyruvate + NADPH + H+ (R01392, EC 1.1.1.79, 1.1.1.81). Catalysed by glyoxylate/hydroxypyruvate reductase: B9H00_08300, B9H00_03920.
9) D-Glycerate => 3-Phospho-D-glycerate. Reaction R01514. No gene is listed for this step.
10) From the product of step 7: Glycine => Ammonia. Glycine + Tetrahydrofolate + NAD+ <=> 5,10-Methylenetetrahydrofolate + Ammonia + CO2 + NADH + H+ (R01221, EC 1.4.1.27). Catalysed by glycine cleavage system P protein (glycine dehydrogenase): B9H00_16620; dihydrolipoyl dehydrogenase: B9H00_01940, B9H00_02110; glycine cleavage system T protein (aminomethyltransferase): gcvT (B9H00_16635); glycine cleavage system H protein: B9H00_16625.

Further reactions:
* Acetyl-CoA => Acetoacetyl-CoA. 2 Acetyl-CoA <=> CoA + Acetoacetyl-CoA (R00238, EC 2.3.1.9). Catalysed by acetyl-CoA C-acetyltransferase: B9H00_10665.
* Propanoyl-CoA => (S)-Methylmalonyl-CoA. ATP + Propanoyl-CoA + HCO3- <=> ADP + Orthophosphate + (S)-Methylmalonyl-CoA (R01859, EC 6.4.1.3). Catalysed by acetyl-CoA/propionyl-CoA/long-chain acyl-CoA carboxylase, biotin carboxylase, biotin carboxyl carrier protein: B9H00_08280.
* Acetyl-CoA + Oxaloacetate <=> Citrate. Citrate + CoA <=> Acetyl-CoA + H2O + Oxaloacetate (R00351, EC 2.3.3.1). Catalysed by citrate synthase: B9H00_02145.
* Citrate <=> cis-Aconitate. Citrate <=> cis-Aconitate + H2O (R01325, EC 4.2.1.3). Catalysed by aconitate hydratase A / 2-methylisocitrate dehydratase: B9H00_12390.
* cis-Aconitate <=> Isocitrate. Isocitrate <=> cis-Aconitate + H2O (R01900, EC 4.2.1.3). Catalysed by aconitate hydratase A / 2-methylisocitrate dehydratase: B9H00_12390.
* Formate <=> CO2. Formate + NAD+ <=> H+ + CO2 + NADH (R00519, EC 1.17.1.9). Catalysed by formate dehydrogenase major subunit: B9H00_10850, B9H00_11145; formate dehydrogenase iron-sulfur subunit: B9H00_10855, B9H00_11150; formate dehydrogenase subunit delta: B9H00_11140; formate dehydrogenase subunit gamma: B9H00_10860, B9H00_11155.
* Glycolate <=> Glyoxylate. Glycolate + NADP+ <=> Glyoxylate + NADPH + H+ (R00465, EC 1.1.1.79). Catalysed by glyoxylate/hydroxypyruvate reductase: B9H00_08300, B9H00_03920.
* Glycolate <=> Glyoxylate. Glycolate + NAD+ <=> Glyoxylate + NADH + H+ (R00717, EC 1.1.1.29). Catalysed by glycerate dehydrogenase: B9H00_00105.
* L-Glutamate => L-Glutamine. ATP + L-Glutamate + Ammonia <=> ADP + Orthophosphate + L-Glutamine (R00253, EC 6.3.1.2). Catalysed by glutamine synthetase: B9H00_10410, B9H00_15150, B9H00_15175.
* D-Glycerate => 2-Phospho-D-glycerate. D-Glycerate + ATP <=> 2-Phospho-D-glycerate + ADP (R08572, EC 2.7.1.165). Catalysed by glycerate 2-kinase: B9H00_05675.
* Acetate => Acetyl-CoA. ATP + Acetate + CoA <=> AMP + Diphosphate + Acetyl-CoA (R00235, EC 6.2.1.1). Catalysed by acetyl-CoA synthetase: B9H00_03235.
* 4-Hydroxy-2-oxoglutarate <=> Pyruvate + Glyoxylate (R00470, EC 4.1.3.42). Catalysed by 2-dehydro-3-deoxyphosphogluconate aldolase / (4S)-4-hydroxy-2-oxoglutarate aldolase: B9H00_13055.
* N-Formylderivatives => Formate. 10-Formyltetrahydrofolate + H2O <=> Formate + Tetrahydrofolate (R00944, EC 3.5.1.10). Catalysed by formyltetrahydrofolate deformylase: B9H00_06795, B9H00_16100, B9H00_08900.
* meso-Tartaric acid <=> 2-Hydroxy-3-oxosuccinate. meso-Tartaric acid + NAD+ <=> 2-Hydroxy-3-oxosuccinate + NADH + H+ (R02545, EC 1.1.1.93). Catalysed by tartrate dehydrogenase/decarboxylase / D-malate dehydrogenase: B9H00_04440.
* (R,R)-Tartaric acid <=> 2-Hydroxy-3-oxosuccinate. (R,R)-Tartaric acid + NAD+ <=> 2-Hydroxy-3-oxosuccinate + NADH + H+ (R06180, EC 1.1.1.93). Catalysed by tartrate dehydrogenase/decarboxylase / D-malate dehydrogenase: B9H00_04440.

This pathway is Glyoxylate and dicarboxylate metabolism - Kushneria marisflavi.
KEGG pathway kma00630
Class: Metabolism > Carbohydrate metabolism

Modules complete in this genome:
* Glycine cleavage system (M00621)
